A KEGG organism pathway
Organism: Neomoorella humiferrea (Prokaryotes > Bacteria > Clostridia > Neomoorella)
The steps and any description are KEGG's general ones. This genome's genes are matched to them by orthology.
Only part of this genome's gene assignments is listed here.

Reactions:
  UDP-N-acetyl-alpha-D-glucosamine => UDP-N-acetyl-3-(1-carboxyvinyl)-D-glucosamine. Phosphoenolpyruvate + UDP-N-acetyl-alpha-D-glucosamine <=> UDP-N-acetyl-3-(1-carboxyvinyl)-D-glucosamine + Orthophosphate (R00660, EC 2.5.1.7). Catalysed by UDP-N-acetylglucosamine 1-carboxyvinyltransferase: murAA_1 (MHLNE_08400), murAA_2 (MHLNE_24550).
  UDPMurNAc(oyl-L-Ala-D-gamma-Glu-L-Lys-D-Ala-D-Ala) + di-trans,poly-cis-Undecaprenyl phosphate => MurAc(oyl-L-Ala-D-gamma-Glu-L-Lys-D-Ala-D-Ala)-diphospho-undecaprenol. UDPMurNAc(oyl-L-Ala-D-gamma-Glu-L-Lys-D-Ala-D-Ala) + di-trans,poly-cis-Undecaprenyl phosphate <=> UMP + MurAc(oyl-L-Ala-D-gamma-Glu-L-Lys-D-Ala-D-Ala)-diphospho-undecaprenol (R05629, EC 2.7.8.13). Catalysed by phospho-N-acetylmuramoyl-pentapeptide-transferase: mraY (MHLNE_08340).
  Undecaprenyl-diphospho-N-acetylmuramoyl-(N-acetylglucosamine)-L-alanyl-gamma-D-glutamyl-L-lysyl-D-alanyl-D-alanine => Undecaprenyl-diphospho-N-acetylmuramoyl-(N-acetylglucosamine)-L-alanyl-D-isoglutaminyl-L-lysyl-D-alanyl-D-alanine. ATP + Undecaprenyl-diphospho-N-acetylmuramoyl-(N-acetylglucosamine)-L-alanyl-gamma-D-glutamyl-L-lysyl-D-alanyl-D-alanine + Ammonia <=> ADP + Orthophosphate + Undecaprenyl-diphospho-N-acetylmuramoyl-(N-acetylglucosamine)-L-alanyl-D-isoglutaminyl-L-lysyl-D-alanyl-D-alanine (R05030, EC 6.3.5.13). Catalysed by lipid II isoglutaminyl synthase (glutamine-hydrolysing): gatD (MHLNE_10130); lipid II isoglutaminyl synthase (glutamine-hydrolysing): murT (MHLNE_10140).
  UDP-N-acetylmuramoyl-L-alanyl-D-glutamate => UDP-N-acetylmuramoyl-L-alanyl-gamma-D-glutamyl-meso-2,6-diaminopimelate. ATP + UDP-N-acetylmuramoyl-L-alanyl-D-glutamate + meso-2,6-Diaminoheptanedioate <=> ADP + Orthophosphate + UDP-N-acetylmuramoyl-L-alanyl-gamma-D-glutamyl-meso-2,6-diaminopimelate (R02788, EC 6.3.2.13). Catalysed by UDP-N-acetylmuramoyl-L-alanyl-D-glutamate--2,6-diaminopimelate ligase: murE (MHLNE_08320).
  UDP-N-acetylmuramoyl-L-alanyl-D-glutamyl-6-carboxy-L-lysyl-D-alanyl-D-alanine + di-trans,poly-cis-Undecaprenyl phosphate => Undecaprenyl-diphospho-N-acetylmuramoyl-L-alanyl-D-glutamyl-meso-2,6-diaminopimeloyl-D-alanyl-D-alanine. UDP-N-acetylmuramoyl-L-alanyl-D-glutamyl-6-carboxy-L-lysyl-D-alanyl-D-alanine + di-trans,poly-cis-Undecaprenyl phosphate <=> UMP + Undecaprenyl-diphospho-N-acetylmuramoyl-L-alanyl-D-glutamyl-meso-2,6-diaminopimeloyl-D-alanyl-D-alanine (R05630, EC 2.7.8.13). Catalysed by phospho-N-acetylmuramoyl-pentapeptide-transferase: mraY.
  D-Alanine <=> D-Alanyl-D-alanine. ATP + 2 D-Alanine <=> ADP + Orthophosphate + D-Alanyl-D-alanine (R01150, EC 6.3.2.4). Catalysed by D-alanine-D-alanine ligase: ddlB (MHLNE_12030).
  trans,trans-Farnesyl diphosphate => di-trans,poly-cis-Undecaprenyl diphosphate. trans,trans-Farnesyl diphosphate + 8 Isopentenyl diphosphate <=> di-trans,poly-cis-Undecaprenyl diphosphate + 8 Diphosphate (R06447, EC 2.5.1.31). Catalysed by undecaprenyl diphosphate synthase: uppS (MHLNE_10640).
  di-trans,poly-cis-Undecaprenyl diphosphate => di-trans,poly-cis-Undecaprenyl phosphate. di-trans,poly-cis-Undecaprenyl diphosphate + H2O <=> di-trans,poly-cis-Undecaprenyl phosphate + Orthophosphate (R05627, EC 3.6.1.27). Catalysed by undecaprenyl-diphosphatase: uppP (MHLNE_05650).

Other genes on the map:
  ftsW (MHLNE_08360): peptidoglycan glycosyltransferase [K03588; EC 2.4.99.28]
  rodA (MHLNE_09260): peptidoglycan glycosyltransferase [K03588; EC 2.4.99.28]
  pbpA (MHLNE_09270): penicillin-binding protein A [K05364]
  mtgA (MHLNE_17330): penicillin-binding protein 1A [K05366; EC 2.4.99.28, 3.4.16.4]
  mrdA (MHLNE_05350): penicillin-binding protein 2 [K05515; EC 3.4.16.4]
  mrdB (MHLNE_05390): peptidoglycan glycosyltransferase [K05837; EC 2.4.99.28]
  dacF_2 (MHLNE_15040): serine-type D-Ala-D-Ala carboxypeptidase (penicillin-binding protein 5/6) [K07258; EC 3.4.16.4]
  spoVD (MHLNE_08310): stage V sporulation protein D (sporulation-specific penicillin-binding protein) [K08384]

The pathway described above: Peptidoglycan biosynthesis - Neomoorella humiferrea
KEGG pathway mhui00550
Class: Metabolism > Glycan biosynthesis and metabolism
